# Monobactam biosynthesis - Paenilisteria weihenstephanensis
KEGG pathway lwi00261
Organism: Paenilisteria weihenstephanensis (Prokaryotes > Bacteria > Bacilli > Paenilisteria)
The steps and any description are KEGG's general ones. This genome's genes are matched to them by orthology.
Class: Metabolism > Biosynthesis of other secondary metabolites

Monobactams are beta-lactam antibiotics containing a monocyclic beta-lactam nucleus, which is structurally different from penicillin and cephalosporin core structures with another fused ring. This diagram shows biosynthesis of nocardicin A, a naturally occurring monobactam, via the pentapeptide formed by condensation of L-4-hydroxyphenylglycine (L-pHPG), L-arginine and L-serine. Other naturally occurring monobactams are also shown but the biosynthetic pathway is not yet fully characterized. Sulfazecin and other 3-aminomonobactamic acid derivatives are derived from serine or threonine, and tabtoxinine-beta-lactam is a phytotoxin. Aztreonam, a synthetic monobactam originally isolated as SQ 26,180 from Chromobacterium violaceum, is the first clinically used monobactam.

Reactions:
  L-Aspartate => 4-Phospho-L-aspartate. ATP + L-Aspartate <=> ADP + 4-Phospho-L-aspartate (R00480, EC 2.7.2.4). Catalysed by aspartate kinase: UE46_04675, UE46_07800, UE46_08880.
  Pyruvate + L-Aspartate 4-semialdehyde => (2S,4S)-4-Hydroxy-2,3,4,5-tetrahydrodipicolinate. L-Aspartate 4-semialdehyde + Pyruvate <=> (2S,4S)-4-Hydroxy-2,3,4,5-tetrahydrodipicolinate + H2O (R10147, EC 4.3.3.7). Catalysed by 4-hydroxy-tetrahydrodipicolinate synthase: UE46_08875.
  (2S,4S)-4-Hydroxy-2,3,4,5-tetrahydrodipicolinate => 2,3,4,5-Tetrahydrodipicolinate. 2,3,4,5-Tetrahydrodipicolinate + NAD+ + H2O <=> (2S,4S)-4-Hydroxy-2,3,4,5-tetrahydrodipicolinate + NADH + H+ (R04198, EC 1.17.1.8). Catalysed by 4-hydroxy-tetrahydrodipicolinate reductase: UE46_06965.
  (2S,4S)-4-Hydroxy-2,3,4,5-tetrahydrodipicolinate => 2,3,4,5-Tetrahydrodipicolinate. 2,3,4,5-Tetrahydrodipicolinate + NADP+ + H2O <=> (2S,4S)-4-Hydroxy-2,3,4,5-tetrahydrodipicolinate + NADPH + H+ (R04199, EC 1.17.1.8). Catalysed by 4-hydroxy-tetrahydrodipicolinate reductase: UE46_06965.

Other genes on the map:
  UE46_08885: aspartate-semialdehyde dehydrogenase [K00133; EC 1.2.1.11]
